1,6-anhydro-N-acetylmuramate degradation in Shinella granuli

Class: Amino-sugar metabolism. Proteins placed by automatic annotation (unreviewed entries).

Member: anhydro-N-acetylmuramic acid kinase (EC 2.7.1.170). Genes: anmK (EV665_11537, A0A4R2CMU8)
  1,6-anhydro-N-acetyl-beta-muramate + ATP + H2O = N-acetyl-D-muramate 6-phosphate + ADP + H(+) [RHEA:24952]
